MapMan bin: Vesicle trafficking > endocytic trafficking > ubiquitylated cargo adaptation > cargo deubiquitination > deubiquitinase (AMSH)
Species: Olea europaea
Database: MapMan bin assignment (PLAZA 5.0)
Identifier: 22.4.3.2.1
Parent bin: Vesicle trafficking > endocytic trafficking > ubiquitylated cargo adaptation > cargo deubiquitination

Genes assigned to this bin (3):
- Oeu032969.1
- Oeu046563.1
- Oeu055234.1
